Pathway: Ether lipid metabolism - Pseudomonas veronii
KEGG pathway pvr00565
Organism: Pseudomonas veronii (Prokaryotes > Bacteria > other Gammaproteobacteria > Pseudomonas)
The steps and any description are KEGG's general ones. This genome's genes are matched to them by orthology.
Class: Metabolism > Lipid metabolism

Reactions
- 1-(1-Alkenyl)-sn-glycero-3-phosphocholine => sn-Glycero-3-phosphocholine. 1-(1-Alkenyl)-sn-glycero-3-phosphocholine + H2O <=> Aldehyde + sn-Glycero-3-phosphocholine (R02745, EC 3.3.2.2). Catalysed by alkenylglycerophosphocholine hydrolase: PverR02_05605.
- sn-Glycero-3-phosphoethanolamine => 1-(1-Alkenyl)-sn-glycero-3-phosphoethanolamine. 1-(1-Alkenyl)-sn-glycero-3-phosphoethanolamine + H2O <=> Aldehyde + sn-Glycero-3-phosphoethanolamine (R03415, EC 3.3.2.2). Catalysed by alkenylglycerophosphocholine hydrolase: PverR02_05605.
